One subsystem of AGORA2 Tatumella ptyseos ATCC 33301, a genome-scale metabolic model of Tatumella ptyseos ATCC 33301, version 2.01: 13 reactions and 12 genes.

1. ATP:Pantothenate 4-Phosphotransferase, EC 2.7.1.33
   ATP + pantetheine <=> ADP + H+ + Pantetheine 4-phosphate  (cytosol)
   Genes: g.206562.CDS.3066

2. Phosphopantetheine Adenylyltransferase (Ec 2.7.7.3)
   ATP + H+ + Pantetheine 4-phosphate => Dephospho-CoA + Diphosphate  (cytosol)
   Genes: g.206562.CDS.3278

3. Dephospho Coenzyme A Kinase, EC 2.7.1.24
   ATP + Dephospho-CoA => ADP + CoA + H+  (cytosol)
   Genes: g.206562.CDS.1184

4. 2 dehydropantoate formaldehyde lyase 3 methyl 2 oxobutanoate forming
   2-Dehydropantoate <=> 3-methyl-2-oxobutanoate + formaldehyde  (cytosol)
   Genes: g.206562.CDS.2746

5. 3-methyl-2-oxobutanoate hydroxymethyltransferase, EC 2.1.2.11
   3-methyl-2-oxobutanoate + H2O + 5,10-Methylenetetrahydrofolate => 2-Dehydropantoate + 5,6,7,8-Tetrahydrofolate  (cytosol)
   Genes: g.206562.CDS.1777 or g.206562.CDS.2746

6. 2 dehydropantoate 2 reductase, EC 1.1.1.169
   2-Dehydropantoate + H+ + NADPH <=> NADP+ + (R)-Pantoate  (cytosol)
   Genes: g.206562.CDS.2361 or (g.206562.CDS.907 or g.206562.CDS.1226) or (g.206562.CDS.907 or g.206562.CDS.1226)

7. pantothenate synthase, EC 6.3.2.1
   beta-alanine + ATP + (R)-Pantoate => AMP + H+ + (R)-Pantothenate + Diphosphate  (cytosol)
   Genes: g.206562.CDS.1898

8. Pantothenate Kinase, EC 2.7.1.33
   ATP + (R)-Pantothenate => D-4-Phosphopantothenate + ADP + H+  (cytosol)
   Genes: g.206562.CDS.3066 or g.206562.CDS.3066

9. Phosphopantothenate-Cysteine Ligase, EC 6.3.2.-, 6.3.2.5
   D-4-Phosphopantothenate + ATP + L-cysteine => N-((R)-4-Phosphopantothenoyl)-L-cysteine + AMP + H+ + Diphosphate  (cytosol)
   Genes: g.206562.CDS.3327

10. Phosphopantothenoylcysteine Decarboxylase, EC 4.1.1.36
   N-((R)-4-Phosphopantothenoyl)-L-cysteine + H+ => CO2 + Pantetheine 4-phosphate  (cytosol)
   Genes: g.206562.CDS.3327 and g.206562.CDS.3327

11. (R)-4-Phosphopantothenate:L-Cysteine Ligase Ec:6.3.2.5
   D-4-Phosphopantothenate + CTP + L-cysteine => N-((R)-4-Phosphopantothenoyl)-L-cysteine + CMP + H+ + Diphosphate  (cytosol)
   Genes: g.206562.CDS.3327

12. acyl-carrier protein synthase, EC 2.7.8.7
   apoprotein + CoA => acyl carrier protein + H+ + adenosine 3,5-bismonophosphate(4-)  (cytosol)
   Genes: g.206562.CDS.2442

13. [acyl-carrier-protein] phosphodiesterase, EC 3.1.4.14
   acyl carrier protein + H2O => apoprotein + H+ + Pantetheine 4-phosphate  (cytosol)
   Genes: g.206562.CDS.558

Genes: g.206562.CDS.2746, g.206562.CDS.2442, g.206562.CDS.558, g.206562.CDS.1184, g.206562.CDS.2361, g.206562.CDS.907, g.206562.CDS.1226, g.206562.CDS.1777, g.206562.CDS.1898, g.206562.CDS.3066, g.206562.CDS.3327, g.206562.CDS.3278

Subsystem: CoA synthesis